Glyoxylate and dicarboxylate metabolism - Stenotrophomonas rhizophila
KEGG pathway srh00630
Organism: Stenotrophomonas rhizophila (Prokaryotes > Bacteria > other Gammaproteobacteria > Stenotrophomonas)
Genes are placed on KEGG's reference pathway by orthology. The organism may not use every step.
Class: Metabolism > Carbohydrate metabolism

Glyoxylate cycle (module M00012, complete in this genome):
1) Acetyl-CoA + Oxaloacetate <=> Citrate. Citrate + CoA <=> Acetyl-CoA + H2O + Oxaloacetate (R00351, EC 2.3.3.1, 2.3.3.5). Catalysed by citrate synthase: BAY15_3007; 2-methylcitrate synthase: BAY15_2783.
2) Citrate <=> cis-Aconitate. Citrate <=> cis-Aconitate + H2O (R01325, EC 4.2.1.3). Catalysed by aconitate hydratase 2 / 2-methylisocitrate dehydratase: BAY15_1807; aconitate hydratase A / 2-methylisocitrate dehydratase: BAY15_1804.
3) cis-Aconitate <=> Isocitrate. Isocitrate <=> cis-Aconitate + H2O (R01900, EC 4.2.1.3). Catalysed by aconitate hydratase 2 / 2-methylisocitrate dehydratase: BAY15_1807; aconitate hydratase A / 2-methylisocitrate dehydratase: BAY15_1804.
4) Isocitrate => Glyoxylate. Isocitrate <=> Succinate + Glyoxylate (R00479, EC 4.1.3.1). Catalysed by isocitrate/methylisocitrate lyase: BAY15_0321.
5) Acetyl-CoA + Glyoxylate <=> (S)-Malate. (S)-Malate + CoA <=> Acetyl-CoA + H2O + Glyoxylate (R00472, EC 2.3.3.9). Catalysed by malate synthase: BAY15_0320.
6) (S)-Malate <=> Oxaloacetate. (S)-Malate + NAD+ <=> Oxaloacetate + NADH + H+ (R00342, EC 1.1.1.37). Catalysed by malate dehydrogenase: BAY15_0959.

Further reactions:
- Acetyl-CoA => Acetoacetyl-CoA. 2 Acetyl-CoA <=> CoA + Acetoacetyl-CoA (R00238, EC 2.3.1.9). Catalysed by acetyl-CoA C-acetyltransferase: BAY15_0257, BAY15_2716.
- Acetoacetyl-CoA => (R)-3-Hydroxybutanoyl-CoA. (R)-3-Hydroxybutanoyl-CoA + NADP+ <=> Acetoacetyl-CoA + NADPH + H+ (R01977, EC 1.1.1.36). Catalysed by acetoacetyl-CoA reductase: BAY15_2492, BAY15_3101.
- 2-Phosphoglycolate => Glycolate. 2-Phosphoglycolate + H2O <=> Glycolate + Orthophosphate (R01334, EC 3.1.3.18). Catalysed by phosphoglycolate phosphatase: BAY15_0669, BAY15_2972.
- Hydrogen peroxide => Oxygen. 2 Hydrogen peroxide <=> Oxygen + 2 H2O (R00009, EC 1.11.1.6). Catalysed by catalase: BAY15_0457, BAY15_2764.
- Glycine => L-Serine. 5,10-Methylenetetrahydrofolate + Glycine + H2O <=> Tetrahydrofolate + L-Serine (R00945, EC 2.1.2.1). Catalysed by glycine hydroxymethyltransferase: BAY15_0776.
- Hydroxypyruvate => D-Glycerate. D-Glycerate + NAD+ <=> Hydroxypyruvate + NADH + H+ (R01388, EC 1.1.1.81). Catalysed by glyoxylate/hydroxypyruvate/2-ketogluconate reductase: BAY15_2600.
- Hydroxypyruvate => D-Glycerate. D-Glycerate + NADP+ <=> Hydroxypyruvate + NADPH + H+ (R01392, EC 1.1.1.79, 1.1.1.81). Catalysed by glyoxylate/hydroxypyruvate/2-ketogluconate reductase: BAY15_2600.
- D-Glycerate => 3-Phospho-D-glycerate. ATP + D-Glycerate <=> ADP + 3-Phospho-D-glycerate (R01514, EC 2.7.1.31). Catalysed by D-glycerate 3-kinase: BAY15_2788.
- Glycine => Ammonia. Glycine + Tetrahydrofolate + NAD+ <=> 5,10-Methylenetetrahydrofolate + Ammonia + CO2 + NADH + H+ (R01221, EC 1.4.1.27). Catalysed by glycine cleavage system P protein (glycine dehydrogenase): BAY15_2758; dihydrolipoyl dehydrogenase: BAY15_2380, BAY15_3267; glycine cleavage system T protein (aminomethyltransferase): BAY15_2828; glycine cleavage system H protein: BAY15_2827.
- Glycolate <=> Glyoxylate. Glycolate + NADP+ <=> Glyoxylate + NADPH + H+ (R00465, EC 1.1.1.79). Catalysed by glyoxylate/hydroxypyruvate/2-ketogluconate reductase: BAY15_2600.
- L-Glutamate => L-Glutamine. ATP + L-Glutamate + Ammonia <=> ADP + Orthophosphate + L-Glutamine (R00253, EC 6.3.1.2). Catalysed by glutamine synthetase: BAY15_0242, BAY15_1459.
- Hydroxypyruvate <=> 2-Hydroxy-3-oxopropanoate (R01394, EC 5.3.1.22). Catalysed by hydroxypyruvate isomerase: BAY15_1183.
- Acetate => Acetyl-CoA. ATP + Acetate + CoA <=> AMP + Diphosphate + Acetyl-CoA (R00235, EC 6.2.1.1). Catalysed by acetyl-CoA synthetase: BAY15_0041.
- 4-Hydroxy-2-oxoglutarate <=> Pyruvate + Glyoxylate (R00470, EC 4.1.3.42). Catalysed by 2-dehydro-3-deoxyphosphogluconate aldolase / (4S)-4-hydroxy-2-oxoglutarate aldolase: BAY15_0152, BAY15_1590.
- N-Formylderivatives => Formate. N-Formyl-L-glutamate + H2O <=> Formate + L-Glutamate (R00525, EC 3.5.1.68). Catalysed by N-formylglutamate deformylase: BAY15_2307.
- N-Formylderivatives => Formate. 10-Formyltetrahydrofolate + H2O <=> Formate + Tetrahydrofolate (R00944, EC 3.5.1.10). Catalysed by formyltetrahydrofolate deformylase: BAY15_0345.

Modules complete in this genome:
- Glyoxylate cycle (M00012)
- Glycine cleavage system (M00621)
